A KEGG organism pathway
Organism: Leishmania orientalis (Eukaryotes > Protists > Euglenozoa > Kinetoplasts)
Genes are placed on KEGG's reference pathway by orthology. The organism may not use every step.

[Interactions and regulation (reference wiring, genes placed by orthology)]
  LSCM4_04495 binds LSCM4_02782.

[Genes]
  LSCM4_04495 (92360413): GTP-binding nuclear protein Ran [K07936]
  LSCM4_05631 (92361501): charged multivesicular body protein 6 [K12195]
  LSCM4_01062 (92357061): vacuolar protein-sorting-associated protein 4 [K12196]
  LSCM4_03694 (92359624): vacuolar protein-sorting-associated protein 4 [K12196]
  LSCM4_04240 (92360163): programmed cell death 6-interacting protein [K12200]
  LSCM4_02782 (92358736): exportin-1 [K14290]
  LSCM4_01421 (92357408): transcription elongation factor SPT4 [K15171]
  LSCM4_04311 (92360232): transcription elongation factor SPT5 [K15172]
  LSCM4_02940 (92358894): deoxynucleoside triphosphate triphosphohydrolase SAMHD1 [K22544; EC 3.1.5.-]

Name of this pathway: Viral life cycle - HIV-1 - Leishmania orientalis
KEGG pathway loi03250
Class: Genetic Information Processing > Information processing in viruses
